Organism: Dialister succinatiphilus YIT 11850. Proteins placed by automatic annotation (unreviewed entries).

Sub-pathway: nicotinate D-ribonucleotide from nicotinate
Step 1 of 1: nicotinate phosphoribosyltransferase (EC 6.3.4.21). Genes: HMPREF9453_01783 (H1D2E5)
  5-phospho-alpha-D-ribose 1-diphosphate + nicotinate + ATP + H2O = nicotinate beta-D-ribonucleotide + ADP + phosphate + diphosphate [RHEA:36163]

Sub-pathway: deamido-NAD(+) from nicotinate D-ribonucleotide
Step 1 of 1: nicotinate-nucleotide adenylyltransferase (EC 2.7.7.18). Genes: nadD (HMPREF9453_00597, H1CZ09)
  nicotinate beta-D-ribonucleotide + ATP + H(+) = deamido-NAD(+) + diphosphate [RHEA:22860]

Sub-pathway: NAD(+) from deamido-NAD(+) (L-Gln route)
Step 1 of 1: NAD(+) synthase (glutamine-hydrolyzing) (EC 6.3.5.1). Genes: HMPREF9453_01484 (H1D1J6)
  deamido-NAD(+) + L-glutamine + ATP + H2O = L-glutamate + AMP + diphosphate + NAD(+) + H(+) [RHEA:24384]

Pathway: NAD(+) biosynthesis (cofactor biosynthesis) in Dialister succinatiphilus YIT 11850.
